Tetrahydrofolate biosynthesis in Ureibacillus thermophilus

Class: Cofactor biosynthesis. Proteins placed by automatic annotation (unreviewed entries).

Sub-pathway: 2-amino-4-hydroxy-6-hydroxymethyl-7,8-dihydropteridine diphosphate from 7,8-dihydroneopterin triphosphate
Step 3 of 4: dihydroneopterin aldolase (EC 4.1.2.25). Genes: folB (DKZ56_01880, A0A4P6UQE2)
  7,8-dihydroneopterin = 6-hydroxymethyl-7,8-dihydropterin + glycolaldehyde [RHEA:10540]
Step 4 of 4: 2-amino-4-hydroxy-6-hydroxymethyldihydropteridine diphosphokinase (EC 2.7.6.3). Genes: folK (DKZ56_01875, A0A4P6US03)
  6-hydroxymethyl-7,8-dihydropterin + ATP = (7,8-dihydropterin-6-yl)methyl diphosphate + AMP + H(+) [RHEA:11412]

Sub-pathway: 7,8-dihydrofolate from 2-amino-4-hydroxy-6-hydroxymethyl-7,8-dihydropteridine diphosphate and 4-aminobenzoate
Step 1 of 2: dihydropteroate synthase (EC 2.5.1.15). Genes: folP (DKZ56_01885, A0A4P6US98)
  (7,8-dihydropterin-6-yl)methyl diphosphate + 4-aminobenzoate = 7,8-dihydropteroate + diphosphate [RHEA:19949]

Sub-pathway: 5,6,7,8-tetrahydrofolate from 7,8-dihydrofolate
Step 1 of 1: dihydrofolate reductase (EC 1.5.1.3). Genes: DKZ56_09000 (A0A4P6USF0)
  (6S)-5,6,7,8-tetrahydrofolate + NADP(+) = 7,8-dihydrofolate + NADPH + H(+) [RHEA:15009]
